Pathway: ABC transporters - Clostridium pasteurianum DSM 525 = ATCC 6013
KEGG pathway cpae02010
Organism: Clostridium pasteurianum DSM 525 = ATCC 6013 (Prokaryotes > Bacteria > Clostridia > Clostridium)
Genes are placed on KEGG's reference pathway by orthology. The organism may not use every step.
Class: Environmental Information Processing > Membrane transport

Interactions and regulation (reference wiring, genes placed by orthology)
Sulfate/Thiosulfate is linked to the complex of cysA + cysW + cysU (relation type not given).
Orthophosphate is linked to the complex of pstB + pstA + pstC + pstS (relation type not given).
L-Glutamine is linked to the complex of glnQ1/glnQ2 + glnP1/CPAST_c11870 [glnP] + glnH/hisJ (relation type not given).
Lipopolysaccharide is linked to rfbA (relation type not given).
Alkanesulfonate is linked to the complex of CPAST_c07020 [ssuB]/CPAST_c31230 [ssuB]/CPAST_c35230 [ssuB] + nrtB/ssuC2/CPAST_c35220 [ssuC] + ssuA/CPAST_c07000 [ssuA]/CPAST_c35240 [ssuA] (relation type not given).
L-Aspartate/L-Glutamate/L-Glutamine is linked to the complex of peb1A + glnP2/glnM + glnQ3 (relation type not given).
Sodium cation is linked to the complex of natA1 + natB (relation type not given).
Bacitracin is linked to the complex of bcrA3 + CPAST_c10380 [bcrB] (relation type not given).
Spermidine/Putrescine is linked to the complex of potA + potB + potC + potD (relation type not given).
Fe3+ is linked to the complex of potG + fbpB + futA1 (relation type not given).
Molybdate is linked to the complex of nifC + modA (relation type not given).
Lipoprotein is linked to the complex of lolD2 + CPAST_c07210 [lolC_E_F] (relation type not given).
Bacitracin is linked to the complex of CPAST_c38590 [bceA] + CPAST_c38580 [bceB] (relation type not given).
Maltose/Maltodextrin is linked to msmX (relation type not given).
Betaine/Choline/L-Proline is linked to the complex of opuCA + opuCC (relation type not given).
Galactose oligosaccharide/Cyclomaltodextrin/Maltodextrin is linked to msmX (relation type not given).
Melibiose/Raffinose/Isomaltotriose is linked to the complex of msmX + msmG1/msmG2 + amyD1/amyD3 + msmE1/msmE2 (relation type not given).
Mannitol/D-Sorbitol is linked to msmX (relation type not given).
D-Methionine is linked to the complex of metN2 + CPAST_c29590 [metI] + metQ (relation type not given).
Sucrose/Maltose/alpha,alpha-Trehalose is linked to msmX (relation type not given).
Oligopeptide is linked to the complex of appF + oppD + oppC + oppB + oppA/CPAST_c13420 [oppA] (relation type not given).
Cellobiose is linked to msmX (relation type not given).
alpha-1,5-L-Arabinobiose/alpha-1,5-L-Arabinotriose/alpha-1,5-L-Arabinotetraose is linked to msmX (relation type not given).
Chitobiose is linked to msmX (relation type not given).
D-Glucose/D-Mannose is linked to msmX (relation type not given).
Adenosine/Inosine/Uridine is linked to the complex of CPAST_c02770 [bmpA] + tsgC13 + CPAST_c02780 [nupA] + tsgB13 (relation type not given).
Zinc cation is linked to the complex of CPAST_c35750 [znuC] + CPAST_c35760 [znuB] + CPAST_c39450 [znuA] (relation type not given).
Cobalt ion is linked to the complex of cbiQ + cbiM + CPAST_c12500 [cbiO] + cbiN (relation type not given).
Nickel is linked to the complex of cbiQ + cbiM + CPAST_c12500 [cbiO] (relation type not given).
Biotin is linked to bioY/CPAST_c00980 [bioY] (relation type not given).
Biotin is linked to the complex of ecfT + ecfA1 + bioY/CPAST_c00980 [bioY] + ecfA2 (relation type not given).
sn-Glycerol 3-phosphate is linked to the complex of ugpE1/ugpE2 + ugpA1/ugpA2 + ugpB1/ugpB2 (relation type not given).
myo-Inositol is linked to mocB (relation type not given).

Genes
sbp (CPAST_c04330): sulfate-binding protein [K23163]
cysU (CPAST_c04340): sulfate transport system permease protein CysT [K02046]
cysW (CPAST_c04350): sulfate transport system permease protein CysW [K02047]
cysA (CPAST_c04360): sulfate/thiosulfate import ATP-binding protein CysA [K02045; EC 7.3.2.3]
CPAST_c07000: ABC-type nitrate/sulfonate/bicarbonate transport system, periplasmic component [K15553]
ssuA (CPAST_c31210): putative aliphatic sulfonates-binding protein [K15553]
CPAST_c35240: ABC transporter, substrate-binding protein, aliphatic sulfonates family [K15553]
nrtB (CPAST_c07010): nitrate transport permease protein NrtB [K15554]
ssuC2 (CPAST_c31240): putative aliphatic sulfonates transport permease protein SsuC [K15554]
CPAST_c35220: ABC-type nitrate/sulfonate/bicarbonate transport system, permease component [K15554]
CPAST_c07020: ABC-type nitrate/sulfonate/bicarbonate transport system, ATPase component [K15555; EC 7.6.2.14]
CPAST_c31230: ABC-type nitrate/sulfonate/bicarbonate transport system, ATPase component [K15555; EC 7.6.2.14]
CPAST_c35230: ABC-type nitrate/sulfonate/bicarbonate transport system, ATPase component [K15555; EC 7.6.2.14]
modA (CPAST_c14400): molybdate-binding protein [K02020]
nifC (CPAST_c14410): putative transport system permease protein NifC [K02018]
futA1 (CPAST_c25270): iron uptake protein A1 [K02012]
fbpB (CPAST_c25260): Fe(3+)-transport system permease protein FbpB 2 [K02011]
potG (CPAST_c25250): putrescine transport ATP-binding protein PotG [K02010; EC 7.2.2.7]
potD (CPAST_c21790): spermidine/putrescine-binding periplasmic protein [K11069]
potC (CPAST_c21800): spermidine/putrescine transport system permease protein PotC [K11070]
potB (CPAST_c21810): spermidine/putrescine transport system permease protein PotB [K11071]
potA (CPAST_c21820): spermidine/putrescine import ATP-binding protein PotA [K11072; EC 7.6.2.11]
opuCC (CPAST_c38220): carnitine transport binding protein OpuCC [K05845, K05846]
opuCA (CPAST_c38230): carnitine transport ATP-binding protein OpuCA [K05847; EC 7.6.2.9]
msmX (CPAST_c37900): maltodextrin import ATP-binding protein MsmX [K10112; EC 7.5.2.-]
msmE1 (CPAST_c18080): multiple sugar-binding protein [K10117]
msmE2 (CPAST_c31950): multiple sugar-binding protein [K10117]
amyD1 (CPAST_c18090): putative starch degradation products transport system permease protein AmyD [K10118]
amyD3 (CPAST_c31940): putative starch degradation products transport system permease protein AmyD [K10118]
msmG1 (CPAST_c18100): multiple sugar-binding transport system permease protein MsmG [K10119]
msmG2 (CPAST_c31930): multiple sugar-binding transport system permease protein MsmG [K10119]
CPAST_c02770: purine-binding protein BAB2 [K07335]
tsgB13 (CPAST_c02790): glucose ABC transporter permease protein TsgB13 [K23535]
tsgC13 (CPAST_c02800): putative glucose ABC transporter permease protein TsgC13 [K23536]
CPAST_c02780: ABC transporter [K23537]
mocB (CPAST_c10770): putative rhizopine-binding protein [K17213]
ugpB1 (CPAST_c05480): sn-glycerol-3-phosphate-binding periplasmic protein UgpB [K05813]
ugpB2 (CPAST_c29690): sn-glycerol-3-phosphate-binding periplasmic protein UgpB [K05813]
ugpA1 (CPAST_c05460): sn-glycerol-3-phosphate transport system permease protein UgpA [K05814]
ugpA2 (CPAST_c29710): sn-glycerol-3-phosphate transport system permease protein UgpA [K05814]
ugpE1 (CPAST_c05470): sn-glycerol-3-phosphate transport system permease protein UgpE [K05815]
ugpE2 (CPAST_c29700): sn-glycerol-3-phosphate transport system permease protein UgpE [K05815]
pstS (CPAST_c21240): phosphate-binding protein PstS 1 [K02040]
pstC (CPAST_c21230): phosphate ABC transporter, permease protein PstC [K02037]
pstA (CPAST_c21220): phosphate ABC transporter, permease protein PstA [K02038]
pstB (CPAST_c21210): phosphate import ATP-binding protein PstB [K02036; EC 7.3.2.1]
glnH (CPAST_c06250): glutamine-binding periplasmic protein [K10036]
hisJ (CPAST_c11860): histidine-binding protein [K10036]
glnP1 (CPAST_c06260): glutamine transport system permease protein GlnP [K10037]
CPAST_c11870: amine acid ABC transporter, permease protein, 3-TM region, His/Glu/Gln/Arg/opine family [K10037]
glnQ1 (CPAST_c06270): glutamine transport ATP-binding protein GlnQ [K10038; EC 7.4.2.1]
glnQ2 (CPAST_c11880): glutamine transport ATP-binding protein GlnQ [K10038; EC 7.4.2.1]
peb1A (CPAST_c39420): major cell-binding factor [K10039]
glnP2 (CPAST_c39400): putative glutamine ABC transporter permease protein GlnP [K10040]
glnM (CPAST_c39410): putative glutamine ABC transporter permease protein GlnM [K10040]
glnQ3 (CPAST_c39430): glutamine transport ATP-binding protein GlnQ [K10041; EC 7.4.2.1]
metQ (CPAST_c29610): putative D-methionine-binding lipoprotein MetQ [K02073]
CPAST_c29590: ABC-type metal ion transport system, permease component [K02072]
metN2 (CPAST_c29600): methionine import ATP-binding protein MetN 2 [K02071]
oppA (CPAST_c10540): oligopeptide-binding protein OppA [K15580]
CPAST_c13420: ABC-type oligopeptide transport system, periplasmic component [K15580]
oppB (CPAST_c10500): oligopeptide transport system permease protein OppB [K15581]
oppC (CPAST_c10510): oligopeptide transport system permease protein OppC [K15582]
oppD (CPAST_c10520): oligopeptide transport ATP-binding protein OppD [K15583]
appF (CPAST_c10530): oligopeptide transport ATP-binding protein AppF [K10823]
CPAST_c39450: ABC-type metal ion transport system, periplasmic component/surface adhesin [K09815]
CPAST_c35760: putative metal transport system membrane protein TP [K09816]
CPAST_c35750: putative metal transport system ATP-binding protein TP [K09817; EC 7.2.2.20]
cbiN (CPAST_c12480): cobalt transport protein CbiN [K02009]
cbiM (CPAST_c12470): cobalt transport protein CbiM [K02007]
cbiQ (CPAST_c12490): cobalt ABC transporter, permease protein CbiQ [K02008]
CPAST_c12500: putative ABC transporter ATP-binding protein MA [K02006]
CPAST_c00980: hypothetical protein [K03523]
bioY (CPAST_c07820): putative biotin transporter BioY [K03523]
ecfT (CPAST_c36420): energy-coupling factor transporter transmembrane protein EcfT [K16785]
ecfA1 (CPAST_c36440): energy-coupling factor transporter ATP-binding protein EcfA1 [K16786; EC 7.-.-.-]
ecfA2 (CPAST_c36430): energy-coupling factor transporter ATP-binding protein EcfA2 [K16787; EC 7.-.-.-]
rfbA (CPAST_c17060): O-antigen export system permease protein RfbA [K09690]
natB (CPAST_c08490): protein NatB [K09696]
natA1 (CPAST_c08480): ATP-binding transport protein NatA [K09697; EC 7.2.2.4]
CPAST_c10380: ABC transporter multidrug-family permease [K19310]
bcrA3 (CPAST_c10390): bacitracin transport ATP-binding protein BcrA [K19309]
CPAST_c38580: permease [K11632]
CPAST_c38590: ABC-type antimicrobial peptide transport system, ATPase component [K11631]
CPAST_c04230: lantibiotic protection ABC transporter permease subunit, MutE/EpiE family [K20491]
CPAST_c04240: lantibiotic protection ABC transporter permease subunit, MutG family [K20492]
srtF (CPAST_c04220): lantibiotic transport ATP-binding protein SrtF [K20490]
CPAST_c07210: ABC transporter [K09808]
lolD2 (CPAST_c07220): lipoprotein-releasing system ATP-binding protein LolD 2 [K09810; EC 7.6.2.-]
ftsX (CPAST_c27840): cell division protein FtsX [K09811]
ftsE (CPAST_c27850): cell division ATP-binding protein FtsE [K09812]
CPAST_c37560: ABC-type multidrug transport system, ATPase and permease component [K18889]
CPAST_c37570: ABC-type multidrug transport system, ATPase and permease component [K18890]
CPAST_c03010: ABC-type multidrug transport system, ATPase and permease component [K18887]
CPAST_c11410: putative ABC transporter ATP-binding/permease protein [K18887]
CPAST_c33300: ABC-type multidrug transport system, ATPase and permease component [K18887]
CPAST_c03020: ABC transporter [K18888]
CPAST_c11420: ABC transporter, ATP-binding/permease protein [K18888]
CPAST_c33290: ABC-type multidrug transport system, ATPase and permease component [K18888]
lagD (CPAST_c02020): lactococcin-G-processing and transport ATP-binding protein LagD [K20344]
CPAST_c29850: ABC transporter [K18231]
expZ (CPAST_c34530): nucleotide-binding protein ExpZ [K19350]
